Glycerophospholipid metabolism - Methylocystis heyeri
KEGG pathway mhey00564
Organism: Methylocystis heyeri (Prokaryotes > Bacteria > Alphaproteobacteria > Methylocystis)
Projected from a reference pathway through KEGG orthologs, so not all of it need apply to this organism.
Only part of this genome's gene assignments is listed here.
Class: Metabolism > Lipid metabolism

[Phosphatidylcholine (PC) biosynthesis, PE => PC (module M00091, complete in this genome)]
(1) Phosphatidylethanolamine => Phosphatidyl-N-methylethanolamine. S-Adenosyl-L-methionine + Phosphatidylethanolamine <=> S-Adenosyl-L-homocysteine + Phosphatidyl-N-methylethanolamine (R02056, EC 2.1.1.17). Catalysed by phosphatidylethanolamine/phosphatidyl-N-methylethanolamine N-methyltransferase: H2LOC_020405.
(2) Phosphatidyl-N-methylethanolamine => Phosphatidyl-N-dimethylethanolamine. S-Adenosyl-L-methionine + Phosphatidyl-N-methylethanolamine <=> S-Adenosyl-L-homocysteine + Phosphatidyl-N-dimethylethanolamine (R03424, EC 2.1.1.71). Catalysed by phosphatidylethanolamine/phosphatidyl-N-methylethanolamine N-methyltransferase: H2LOC_020405.
(3) Phosphatidyl-N-dimethylethanolamine => Phosphatidylcholine. S-Adenosyl-L-methionine + Phosphatidyl-N-dimethylethanolamine <=> S-Adenosyl-L-homocysteine + Phosphatidylcholine (R01320, EC 2.1.1.71). Catalysed by phosphatidylethanolamine/phosphatidyl-N-methylethanolamine N-methyltransferase: H2LOC_020405.

[Phosphatidylethanolamine (PE) biosynthesis, PA => PS => PE (module M00093, complete in this genome)]
(1) Phosphatidate => CDP-diacylglycerol. CTP + Phosphatidate <=> Diphosphate + CDP-diacylglycerol (R01799, EC 2.7.7.41). Catalysed by phosphatidate cytidylyltransferase: H2LOC_005405, H2LOC_006900.
(2) CDP-diacylglycerol => Phosphatidylserine. CDP-diacylglycerol + L-Serine <=> CMP + Phosphatidylserine (R01800, EC 2.7.8.8). Catalysed by CDP-diacylglycerol---serine O-phosphatidyltransferase: pssA (H2LOC_019765).
(3) Phosphatidylserine => Phosphatidylethanolamine. Phosphatidylserine <=> Phosphatidylethanolamine + CO2 (R02055, EC 4.1.1.65). Catalysed by phosphatidylserine decarboxylase: H2LOC_019770.

[Further reactions]
Phosphatidylcholine => Choline phosphate + 1,2-Diacyl-sn-glycerol. Phosphatidylcholine + H2O <=> 1,2-Diacyl-sn-glycerol + Choline phosphate (R01312, EC 3.1.4.3). Catalysed by phospholipase C: H2LOC_006540, H2LOC_012035.
sn-Glycerol 3-phosphate <=> Glycerone phosphate. sn-Glycerol 3-phosphate + NAD+ <=> Glycerone phosphate + NADH + H+ (R00842, EC 1.1.1.94). Catalysed by glycerol-3-phosphate dehydrogenase (NAD(P)+): H2LOC_005470.
1-Acyl-sn-glycerol 3-phosphate => Phosphatidate. Phosphatidate + CoA <=> 1-Acyl-sn-glycerol 3-phosphate + Acyl-CoA (R02241, EC 2.3.1.51). Catalysed by 1-acyl-sn-glycerol-3-phosphate acyltransferase: H2LOC_006570.
sn-Glycerol 3-phosphate <=> Glycerone phosphate. sn-Glycerol 3-phosphate + NADP+ <=> Glycerone phosphate + NADPH + H+ (R00844, EC 1.1.1.94). Catalysed by glycerol-3-phosphate dehydrogenase (NAD(P)+): H2LOC_005470.
sn-Glycerol 3-phosphate <=> Glycerone phosphate. sn-Glycerol 3-phosphate + FAD <=> Glycerone phosphate + FADH2 (R00848, EC 1.1.5.3). Catalysed by glycerol-3-phosphate dehydrogenase: H2LOC_017310.
sn-Glycerol 3-phosphate => 1-Acyl-sn-glycerol 3-phosphate. Acyl phosphate + sn-Glycerol 3-phosphate <=> 1-Acyl-sn-glycerol 3-phosphate + Orthophosphate (R12241, EC 2.3.1.275). Catalysed by acyl phosphate:glycerol-3-phosphate acyltransferase: plsY (H2LOC_006155).
Phosphatidylethanolamine => Ethanolamine phosphate + 1,2-Diacyl-sn-glycerol. Phosphatidylethanolamine + H2O <=> 1,2-Diacyl-sn-glycerol + Ethanolamine phosphate (R02052, EC 3.1.4.3). Catalysed by phospholipase C: H2LOC_006540, H2LOC_012035.
Ethanolamine <=> Acetaldehyde. Ethanolamine <=> Acetaldehyde + Ammonia (R00749, EC 4.3.1.7). Catalysed by ethanolamine ammonia-lyase large subunit: H2LOC_000975.
2-Acyl-sn-glycero-3-phosphoethanolamine => Phosphatidylethanolamine. Acyl-[acyl-carrier protein] + 2-Acyl-sn-glycero-3-phosphoethanolamine <=> Acyl-carrier protein + Phosphatidylethanolamine (R04864, EC 2.3.1.40). Catalysed by acyl-[acyl-carrier-protein]-phospholipid O-acyltransferase / long-chain-fatty-acid--[acyl-carrier-protein] ligase: H2LOC_015540.
Phosphatidylglycerol => 1,2-Diacyl-sn-glycerol + 1,2-Diacyl-sn-glycerol. Phosphatidylglycerol + H2O <=> 1,2-Diacyl-sn-glycerol + sn-Glycerol 3-phosphate (R02027, EC 3.1.4.3). Catalysed by phospholipase C: H2LOC_006540, H2LOC_012035.
CDP-diacylglycerol + Phosphatidylglycerol => Cardiolipin. Phosphatidylglycerol + CDP-diacylglycerol <=> Cardiolipin + CMP (R02030, EC 2.7.8.41). Catalysed by cardiolipin synthase (CMP-forming): pgsA (H2LOC_001635).

[Other genes on the map]
H2LOC_004780: alpha/beta fold hydrolase [K01048; EC 3.1.1.5]

[Modules complete in this genome]
Phosphatidylcholine (PC) biosynthesis, PE => PC (M00091)
Phosphatidylethanolamine (PE) biosynthesis, PA => PS => PE (M00093)
